Transport, Outer Membrane Porin in Ornithobacterium rhinotracheale DSM 15997
Subsystem of EMBL GEMs Ornithobacterium rhinotracheale DSM 15997, a genome-scale metabolic model of Ornithobacterium rhinotracheale DSM 15997. It holds 61 reactions and 5 genes.
The model file names no subsystems; reactions are grouped by the subsystem or pathway that their identifiers have in BiGG, VMH, KEGG or MetaCyc, so a group may be only a fragment of its pathway.

reaction | equation | compartment | EC | gene rule | PMID
4HBAtex: 4-hydroxy-benzyl alcohol transport via diffusion (extracellular to periplasm) | 4-Hydroxy-benzyl alcohol [extracellular space] ⇌ 4-Hydroxy-benzyl alcohol [periplasm] | several | - | ORNRH_RS00020 [WP_014789867_1] or ORNRH_RS00040 [WP_014789871_1] | -
4PEPTtex: LalaDgluMdapDala (pentapeptide) transport via diffusion (extracellular to periplasm) | L-alanine-D-glutamate-meso-2,6-diaminoheptanedioate-D-alanine [extracellular space] ⇌ L-alanine-D-glutamate-meso-2,6-diaminoheptanedioate-D-alanine [periplasm] | several | - | - | -
5DGLCNtex: 5-Dehydro-D-gluconate transport via diffusion (extracellular to periplasm) | 5-Dehydro-D-gluconate [extracellular space] ⇌ 5-Dehydro-D-gluconate [periplasm] | several | - | - | -
ACtex: Acetate transport via diffusion (extracellular to periplasm) | Acetate [extracellular space] ⇌ Acetate [periplasm] | several | - | ORNRH_RS00020 [WP_014789867_1] or ORNRH_RS00040 [WP_014789871_1] | -
ADEtex: Adenine transport via diffusion (extracellular to periplasm) | Adenine [extracellular space] ⇌ Adenine [periplasm] | several | - | - | -
ANHGMtex: GlcNAc-anhMurNAc transport via diffusion (extracellular to periplasm) | N-Acetyl-D-glucosamine(anhydrous)N-Acetylmuramic acid [extracellular space] ⇌ N-Acetyl-D-glucosamine(anhydrous)N-Acetylmuramic acid [periplasm] | several | - | - | -
ARGtex: L-arginine transport via diffusion (extracellular to periplasm) | L-Arginine [extracellular space] ⇌ L-Arginine [periplasm] | several | - | - | -
ASNtex: L-asparagine transport via diffusion (extracellular to periplasm) | L-Asparagine [extracellular space] ⇌ L-Asparagine [periplasm] | several | - | - | -
BUTtex: Butyrate transport via diffusion (extracellular to periplasm) | Butyrate (n-C4:0) [extracellular space] ⇌ Butyrate (n-C4:0) [periplasm] | several | - | ORNRH_RS00020 [WP_014789867_1] or ORNRH_RS00040 [WP_014789871_1] | -
CA2tex: Calcium (Ca+2) transport via diffusion (extracellular to periplasm) | Calcium [extracellular space] ⇌ Calcium [periplasm] | several | 3.6.3.8 | ORNRH_RS00020 [WP_014789867_1] or ORNRH_RS00040 [WP_014789871_1] | -
CD2tex: Cadmium (Cd+2) transport via diffusion (extracellular to periplasm) | Cadmium [extracellular space] ⇌ Cadmium [periplasm] | several | - | ORNRH_RS00020 [WP_014789867_1] or ORNRH_RS00040 [WP_014789871_1] | -
CLtex: Chloride (Cl-1) transport via diffusion (extracellular to periplasm) | Chloride [extracellular space] ⇌ Chloride [periplasm] | several | - | ORNRH_RS00020 [WP_014789867_1] or ORNRH_RS00040 [WP_014789871_1] | -
CO2tex: CO2 transport via diffusion (extracellular to periplasm) | CO2 [extracellular space] ⇌ CO2 [periplasm] | several | - | ORNRH_RS00020 [WP_014789867_1] or ORNRH_RS00040 [WP_014789871_1] | -
COBALT2tex: Cobalt (Co+2) transport via diffusion (extracellular to periplasm) | Co2+ [extracellular space] ⇌ Co2+ [periplasm] | several | - | ORNRH_RS00020 [WP_014789867_1] or ORNRH_RS00040 [WP_014789871_1] | -
CU2tex: Copper (Cu+2) transport via diffusion (extracellular to periplasm) | Cu2+ [extracellular space] ⇌ Cu2+ [periplasm] | several | - | ORNRH_RS00020 [WP_014789867_1] or ORNRH_RS00040 [WP_014789871_1] | -
CYTDtex: Cytidine transport via diffusion (extracellular to periplasm) | Cytidine [extracellular space] ⇌ Cytidine [periplasm] | several | - | - | -
DARBtex: D-arabinose transport via diffusion (extracellular to periplasm) | D Arabinose [extracellular space] ⇌ D Arabinose [periplasm] | several | - | ORNRH_RS08480 [WP_014791444_1] | -
DGSNtex: Deoxyguanosine transport via diffusion (extracellular to periplasm) | Deoxyguanosine [extracellular space] ⇌ Deoxyguanosine [periplasm] | several | - | - | -
DINStex: Deoxyinosine transport via diffusion (extracellular to periplasm) | Deoxyinosine [extracellular space] ⇌ Deoxyinosine [periplasm] | several | - | - | -
ETOHtex: Ethanol transport via diffusion (extracellular to periplasm) | Ethanol [extracellular space] ⇌ Ethanol [periplasm] | several | - | ORNRH_RS00020 [WP_014789867_1] or ORNRH_RS00040 [WP_014789871_1] | -
FE2tex: Iron (II) transport via diffusion (extracellular to periplasm) | Fe2+ [extracellular space] ⇌ Fe2+ [periplasm] | several | - | ORNRH_RS00020 [WP_014789867_1] or ORNRH_RS00040 [WP_014789871_1] | -
FORtex: Formate transport via diffusion (extracellular to periplasm) | Formate [extracellular space] ⇌ Formate [periplasm] | several | - | ORNRH_RS00020 [WP_014789867_1] or ORNRH_RS00040 [WP_014789871_1] | -
FUMtex: Fumarate transport via diffusion (extracellular to periplasm) | Fumarate [extracellular space] ⇌ Fumarate [periplasm] | several | - | - | -
G1Ptex: D-glucose 1-phosphate transport via diffusion | D-Glucose 1-phosphate [extracellular space] ⇌ D-Glucose 1-phosphate [periplasm] | several | - | - | -
GAL1Ptex: D-galactose 1-phosphate transport via diffusion (extracellular to periplasm) | Alpha-D-Galactose 1-phosphate [extracellular space] ⇌ Alpha-D-Galactose 1-phosphate [periplasm] | several | - | - | -
GALtex: D-galactose transport via diffusion (extracellular to periplasm) | D-Galactose [extracellular space] ⇌ D-Galactose [periplasm] | several | - | - | -
GLCtex: Glucose transport via diffusion (extracellular to periplasm) | D-Glucose [extracellular space] ⇌ D-Glucose [periplasm] | several | - | - | -
GLCURtex: D-glucuronat transport via diffusion (extracellular to periplasm) | D-Glucuronate [extracellular space] ⇌ D-Glucuronate [periplasm] | several | - | ORNRH_RS00020 [WP_014789867_1] or ORNRH_RS00040 [WP_014789871_1] | -
GLNtex: L-glutamine transport via diffusion (extracellular to periplasm) | L-Glutamine [extracellular space] ⇌ L-Glutamine [periplasm] | several | - | - | -
GLYCtex: Glycerol transport via diffusion (extracellular to periplasm) | Glycerol [extracellular space] ⇌ Glycerol [periplasm] | several | - | ORNRH_RS00020 [WP_014789867_1] or ORNRH_RS00040 [WP_014789871_1] | -
GSNtex: Guanosine transport via diffusion (extracellular to periplasm) | Guanosine [extracellular space] ⇌ Guanosine [periplasm] | several | - | - | -
H2Otex: H2O transport via diffusion (extracellular to periplasm) | H2O [extracellular space] ⇌ H2O [periplasm] | several | - | ORNRH_RS00020 [WP_014789867_1] or ORNRH_RS00040 [WP_014789871_1] or ORNRH_RS04655 [WP_014790751_1] (can also be spontaneous) | -
H2Stex: H2s transport via diffusion (extracellular to periplasm) | Hydrogen sulfide [extracellular space] ⇌ Hydrogen sulfide [periplasm] | several | - | - | -
H2tex: Hydrogen transport via diffusion (extracellular to periplasm) | H2 [extracellular space] ⇌ H2 [periplasm] | several | - | ORNRH_RS00020 [WP_014789867_1] or ORNRH_RS00040 [WP_014789871_1] | -
Htex: Proton transport via diffusion (extracellular to periplasm) | H+ [extracellular space] ⇌ H+ [periplasm] | several | - | ORNRH_RS00020 [WP_014789867_1] or ORNRH_RS00040 [WP_014789871_1] | -
HYXNtex: Hypoxanthine transport via diffusion (extracellular to periplasm) | Hypoxanthine [extracellular space] ⇌ Hypoxanthine [periplasm] | several | - | ORNRH_RS00020 [WP_014789867_1] or ORNRH_RS00040 [WP_014789871_1] | -
ILEtex: L-isoleucine transport via diffusion (extracellular to periplasm) | L-Isoleucine [extracellular space] ⇌ L-Isoleucine [periplasm] | several | - | ORNRH_RS00020 [WP_014789867_1] or ORNRH_RS00040 [WP_014789871_1] | -
Ktex: Potassium transport via diffusion (extracellular to periplasm) | Potassium [extracellular space] ⇌ Potassium [periplasm] | several | - | ORNRH_RS00020 [WP_014789867_1] or ORNRH_RS00040 [WP_014789871_1] | -
LALALGLUtex: L-alanyl-L-glutamate transport via diffusion (extracellular to periplasm) | L-alanine-L-glutamate [extracellular space] ⇌ L-alanine-L-glutamate [periplasm] | several | - | - | -
LEUtex: L-leucine transport via diffusion (extracellular to periplasm) | L-Leucine [extracellular space] ⇌ L-Leucine [periplasm] | several | - | ORNRH_RS00020 [WP_014789867_1] or ORNRH_RS00040 [WP_014789871_1] | -
MEOHtex: Methanol transport via diffusion (extracellular to periplasm) | Methanol [extracellular space] ⇌ Methanol [periplasm] | several | - | ORNRH_RS00020 [WP_014789867_1] or ORNRH_RS00040 [WP_014789871_1] | -
MG2tex: Magnesium (Mg+2) transport via diffusion (extracellular to periplasm) | Magnesium [extracellular space] ⇌ Magnesium [periplasm] | several | - | ORNRH_RS00020 [WP_014789867_1] or ORNRH_RS00040 [WP_014789871_1] | -
NAtex: Sodium transport via diffusion (extracellular to periplasm) | Sodium [extracellular space] ⇌ Sodium [periplasm] | several | - | ORNRH_RS00020 [WP_014789867_1] or ORNRH_RS00040 [WP_014789871_1] | -
NH4tex: Ammonia transport via diffusion (extracellular to periplasm) | Ammonium [extracellular space] ⇌ Ammonium [periplasm] | several | - | ORNRH_RS00020 [WP_014789867_1] or ORNRH_RS00040 [WP_014789871_1] (can also be spontaneous) | -
NI2tex: Nickel transport via diffusion (extracellular to periplasm) | Nickel [extracellular space] ⇌ Nickel [periplasm] | several | - | ORNRH_RS00020 [WP_014789867_1] or ORNRH_RS00040 [WP_014789871_1] | -
NO2tex: Nitrite transport via diffusion (extracellular to periplasm) | Nitrite [extracellular space] ⇌ Nitrite [periplasm] | several | - | ORNRH_RS00020 [WP_014789867_1] or ORNRH_RS00040 [WP_014789871_1] | -
NO3tex: Nitrate transport via diffusion (extracellular to periplasm) | Nitrate [extracellular space] ⇌ Nitrate [periplasm] | several | - | ORNRH_RS00020 [WP_014789867_1] or ORNRH_RS00040 [WP_014789871_1] | -
ORNtex: Ornithine transport via diffusion (extracellular to periplasm) | Ornithine [extracellular space] ⇌ Ornithine [periplasm] | several | - | - | -
OROTtex: Orotate transport via diffusion (extracellular to periplasm) | Orotate [extracellular space] ⇌ Orotate [periplasm] | several | - | - | -
PItex: Phosphate transport via diffusion (extracellular to periplasm) | Phosphate [extracellular space] ⇌ Phosphate [periplasm] | several | - | ORNRH_RS00020 [WP_014789867_1] or ORNRH_RS00040 [WP_014789871_1] | -
PPAtex: Propionate transport via diffusion | Propionate (n-C3:0) [extracellular space] ⇌ Propionate (n-C3:0) [periplasm] | several | - | ORNRH_RS00020 [WP_014789867_1] or ORNRH_RS00040 [WP_014789871_1] | -
PROGLYtex: L-Prolinylglycine transport via diffusion (extracellular to periplasm) | L-Prolinylglycine [extracellular space] ⇌ L-Prolinylglycine [periplasm] | several | - | - | -
PYRtex: Pyruvate transport via diffusion (extracellular to periplasm) | Pyruvate [extracellular space] ⇌ Pyruvate [periplasm] | several | - | ORNRH_RS00020 [WP_014789867_1] or ORNRH_RS00040 [WP_014789871_1] | -
RIBtex: Ribose transport via diffusion (extracellular to periplasm) | D-Ribose [extracellular space] ⇌ D-Ribose [periplasm] | several | - | - | -
SO3tex: Sulfite transport via diffusion (extracellular to periplasm) | Sulfite [extracellular space] ⇌ Sulfite [periplasm] | several | - | ORNRH_RS00020 [WP_014789867_1] or ORNRH_RS00040 [WP_014789871_1] | -
SO4tex: Sulfate transport via diffusion (extracellular to periplasm) | Sulfate [extracellular space] ⇌ Sulfate [periplasm] | several | - | ORNRH_RS00020 [WP_014789867_1] or ORNRH_RS00040 [WP_014789871_1] | -
THMDtex: Thymidine transport via diffusion (extracellular to periplasm) | Thymidine [extracellular space] ⇌ Thymidine [periplasm] | several | - | - | -
TSULtex: Thiosulfate transport via diffusion (extracellular to periplasm) | Thiosulfate [extracellular space] ⇌ Thiosulfate [periplasm] | several | - | ORNRH_RS00020 [WP_014789867_1] or ORNRH_RS00040 [WP_014789871_1] | -
UREAtex: Urea transport via diffusion (extracellular to periplasm) | Urea [extracellular space] ⇌ Urea [periplasm] | several | - | ORNRH_RS08190 [WP_014791385_1] | -
VALtex: L-valine transport via diffusion (extracellular to periplasm) | L-Valine [extracellular space] ⇌ L-Valine [periplasm] | several | - | ORNRH_RS00020 [WP_014789867_1] or ORNRH_RS00040 [WP_014789871_1] | -
XTSNtex: Xanthosine transport via diffusion (extracellular to periplasm) | Xanthosine [extracellular space] ⇌ Xanthosine [periplasm] | several | - | - | -